MapMan bin: Cell wall organisation > cellulose > cellulose synthase complex (CSC) > microtubule-dependent CSC insertion > matrix polysaccharide-trafficking kinesin (FRA)
Species: Utricularia gibba
Database: MapMan bin assignment (PLAZA 5.0)
Identifier: 21.1.1.4.4
Parent bin: Cell wall organisation > cellulose > cellulose synthase complex (CSC) > microtubule-dependent CSC insertion

Genes assigned to this bin (1):
- unitig_46.g17914
